Organism: Thiohalorhabdus denitrificans. Proteins placed by automatic annotation (unreviewed entries).

Sub-pathway: heme O from protoheme
Step 1 of 1: heme o synthase (EC 2.5.1.141). Genes: cyoE (SAMN05661077_1624, A0A1G5EGS6)
  heme b + (2E,6E)-farnesyl diphosphate + H2O = Fe(II)-heme o + diphosphate [RHEA:28070]

Pathway: heme O biosynthesis (porphyrin-containing compound metabolism) in Thiohalorhabdus denitrificans.
